L-phenylalanine degradation in Aerosticca soli

Class: Amino-acid degradation. Proteins placed by automatic annotation (unreviewed entries).

Sub-pathway: acetoacetate and fumarate from L-phenylalanine
Step 1 of 6: phenylalanine 4-monooxygenase (EC 1.14.16.1). Genes: ALSL_0025 (A0A2Z6E1S9)
  (6R)-L-erythro-5,6,7,8-tetrahydrobiopterin + L-phenylalanine + O2 = (4aS,6R)-4a-hydroxy-L-erythro-5,6,7,8-tetrahydrobiopterin + L-tyrosine [RHEA:20273]
Step 4 of 6: homogentisate 1,2-dioxygenase (EC 1.13.11.5). Genes: hmgA (ALSL_0700, A0A2Z6E2R8)
  homogentisate + O2 = 4-maleylacetoacetate + H(+) [RHEA:15449]
